Organism: Stutzerimonas zhaodongensis. Proteins placed by automatic annotation (unreviewed entries).

Member: ethanolamine ammonia-lyase (EC 4.3.1.7). Genes: eutB (EA797_03395, A0A3M2HU40), eutC (EA797_03390, A0A3M2I0T9)
  ethanolamine = acetaldehyde + NH4(+) [RHEA:15313]

Pathway: ethanolamine degradation (amine and polyamine degradation) in Stutzerimonas zhaodongensis.
